One subsystem of EMBL GEMs Ectothiorhodospira mobilis DSM 4180, a genome-scale metabolic model of Ectothiorhodospira mobilis DSM 4180: 117 reactions and 18 genes.
The model file names no subsystems; reactions are grouped by the subsystem or pathway that their identifiers have in BiGG, VMH, KEGG or MetaCyc, so a group may be only a fragment of its pathway.

reaction | equation | compartment | EC | gene rule | PMID
2-acyl-glycerophospho-glycerol acyltransferase (n-C14:0) | 2-Acyl-sn-glycero-3-phosphoglycerol (n-C14:0) + ATP + Tetradecanoate (n-C14:0) → AMP + Phosphatidylglycerol (ditetradecanoyl, n-C14:0) + Diphosphate | cytosol | - | - | -
Acyl-(acyl carrier protein):phosphate acyltransferase (C12:0) | Dodecanoyl-ACP (n-C12:0ACP) + H+ + Phosphate → Acyl carrier protein + Dodecanoly-phosphate (n-C12:0) | cytosol | - | WP_090483530.1 or (WP_090483530.1 and WP_090483653.1) | -
Acyl-phosphate:glycerol-3-phosphate acyltransferase (C12:0) | Dodecanoly-phosphate (n-C12:0) + Glycerol 3-phosphate → 1-dodecanoyl-sn-glycerol 3-phosphate + H+ + Phosphate | cytosol | - | WP_090487690.1 | -
1-tetradecanoyl-sn-glycerol 3-phosphate O-acyltransferase (n-C12:0) | 1-dodecanoyl-sn-glycerol 3-phosphate + Dodecanoyl-ACP (n-C12:0ACP) → Acyl carrier protein + 1,2-didodecanoyl-sn-glycerol 3-phosphate | cytosol | 2.3.1.51 | WP_090484837.1 | -
CDP-diacylglycerol synthetase (n-C12:0) | CTP + H+ + 1,2-didodecanoyl-sn-glycerol 3-phosphate → CDP-1,2-didodecanoylglycerol + Diphosphate | cytosol | 2.7.7.41 | WP_090485606.1 | -
Phosphatidylglycerol synthase (n-C12:0) | CDP-1,2-didodecanoylglycerol + Glycerol 3-phosphate → CMP + H+ + Phosphatidylglycerophosphate (didodecanoyl, n-C12:0) | cytosol | 2.7.8.5 | WP_090483536.1 or WP_090486187.1 | -
Phosphatidylglycerol phosphate phosphatase (n-C14:0) | H2O + Phosphatidylglycerophosphate (didodecanoyl, n-C12:0) → Phosphatidylglycerol (didodecanoyl, n-C12:0) + Phosphate | cytosol | 3.1.3.27 | WP_090484202.1 | -
Phosphatidylserine syntase (n-C12:0) | CDP-1,2-didodecanoylglycerol + L-Serine → CMP + H+ + Phosphatidylserine (didodecanoyl, n-C12:0) | cytosol | 2.7.8.8 | WP_090483767.1 | -
Phosphatidylserine decarboxylase (n-C12:0) | H+ + Phosphatidylserine (didodecanoyl, n-C12:0) → CO2 + Phosphatidylethanolamine (didodecanoyl, n-C12:0) | cytosol | 4.1.1.65 | WP_090483766.1 or WP_090483892.1 | -
Phosphatidate phosphatase (n-C12:0) | H2O + 1,2-didodecanoyl-sn-glycerol 3-phosphate → 1,2-Diacyl-sn-glycerol (didodecanoyl, n-C12:0) + Phosphate | cytosol | - | - | -
Diacylglycerol kinase (n-C12:0) | 1,2-Diacyl-sn-glycerol (didodecanoyl, n-C12:0) + ATP → ADP + H+ + 1,2-didodecanoyl-sn-glycerol 3-phosphate | cytosol | - | WP_090484416.1 | -
Acyl-(acyl carrier protein):phosphate acyltransferase (C14:0) | H+ + Myristoyl-ACP (n-C14:0ACP) + Phosphate → Acyl carrier protein + Tetradecanoyl-phosphate (n-C14:0) | cytosol | - | WP_090483530.1 or (WP_090483530.1 and WP_090483653.1) | -
Acyl-phosphate:glycerol-3-phosphate acyltransferase (C14:0) | Glycerol 3-phosphate + Tetradecanoyl-phosphate (n-C14:0) → 1-tetradecanoyl-sn-glycerol 3-phosphate + H+ + Phosphate | cytosol | - | WP_090487690.1 | -
1-tetradecanoyl-sn-glycerol 3-phosphate O-acyltransferase (n-C14:0) | 1-tetradecanoyl-sn-glycerol 3-phosphate + Myristoyl-ACP (n-C14:0ACP) → Acyl carrier protein + 1,2-ditetradecanoyl-sn-glycerol 3-phosphate | cytosol | 2.3.1.51 | WP_090484837.1 | -
CDP-diacylglycerol synthetase (n-C14:0) | CTP + H+ + 1,2-ditetradecanoyl-sn-glycerol 3-phosphate → CDP-1,2-ditetradecanoylglycerol + Diphosphate | cytosol | 2.7.7.41 | WP_090485606.1 | -
Phosphatidylglycerol synthase (n-C14:0) | CDP-1,2-ditetradecanoylglycerol + Glycerol 3-phosphate → CMP + H+ + Phosphatidylglycerophosphate (ditetradecanoyl, n-C14:0) | cytosol | - | WP_090483536.1 or WP_090486187.1 | -
Phosphatidylserine syntase (n-C14:0) | CDP-1,2-ditetradecanoylglycerol + L-Serine → CMP + H+ + Phosphatidylserine (ditetradecanoyl, n-C14:0) | cytosol | - | - | -
Phosphatidylserine decarboxylase (n-C14:0) | H+ + Phosphatidylserine (ditetradecanoyl, n-C14:0) → CO2 + Phosphatidylethanolamine (ditetradecanoyl, n-C14:0) | cytosol | - | WP_090483766.1 | -
Acyl-(acyl carrier protein):phosphate acyltransferase (C14:1) | H+ + Phosphate + Cis-tetradec-7-enoyl-[acyl-carrier protein] (n-C14:1) → Acyl carrier protein + Tetradecanoyl-phosphate (n-C14:1) | cytosol | - | WP_090483530.1 or (WP_090483530.1 and WP_090483653.1) | -
Acyl-phosphate:glycerol-3-phosphate acyltransferase (C14:1) | Glycerol 3-phosphate + Tetradecanoyl-phosphate (n-C14:1) → 1-tetradec-7-enoyl-sn-glycerol 3-phosphate + H+ + Phosphate | cytosol | - | WP_090487690.1 | -
1-tetradec-7-enoyl-sn-glycerol 3-phosphate O-acyltransferase (n-C14:1) | 1-tetradec-7-enoyl-sn-glycerol 3-phosphate + Cis-tetradec-7-enoyl-[acyl-carrier protein] (n-C14:1) → Acyl carrier protein + 1,2-ditetradec-7-enoyl-sn-glycerol 3-phosphate | cytosol | 2.3.1.51 | WP_090484837.1 | -
CDP-diacylglycerol synthetase (n-C14:1) | CTP + H+ + 1,2-ditetradec-7-enoyl-sn-glycerol 3-phosphate → CDP-1,2-ditetradec-7-enoylglycerol + Diphosphate | cytosol | 2.7.7.41 | WP_090485606.1 | -
Phosphatidylglycerol synthase (n-C14:1) | CDP-1,2-ditetradec-7-enoylglycerol + Glycerol 3-phosphate → CMP + H+ + Phosphatidylglycerophosphate (ditetradec-7-enoyl, n-C14:1) | cytosol | - | WP_090483536.1 or WP_090486187.1 | -
Phosphatidylglycerol phosphate phosphatase (n-C14:1) | H2O + Phosphatidylglycerophosphate (ditetradec-7-enoyl, n-C14:1) → Phosphatidylglycerol (ditetradec-7-enoyl, n-C14:1) + Phosphate | cytosol | - | - | -
Phosphatidylserine syntase (n-C14:1) | CDP-1,2-ditetradec-7-enoylglycerol + L-Serine → CMP + H+ + Phosphatidylserine (ditetradec-7-enoyl, n-C14:1) | cytosol | - | - | -
Phosphatidylserine decarboxylase (n-C14:1) | H+ + Phosphatidylserine (ditetradec-7-enoyl, n-C14:1) → CO2 + Phosphatidylethanolamine (ditetradec-7-enoyl, n-C14:1) | cytosol | - | WP_090483766.1 | -
Phosphatidate phosphatase (n-C14:1) | H2O + 1,2-ditetradec-7-enoyl-sn-glycerol 3-phosphate → 1,2-Diacyl-sn-glycerol (ditetradec-7-enoyl, n-C14:1) + Phosphate | cytosol | - | - | -
Diacylglycerol kinase (n-C14:1) | 1,2-Diacyl-sn-glycerol (ditetradec-7-enoyl, n-C14:1) + ATP → ADP + H+ + 1,2-ditetradec-7-enoyl-sn-glycerol 3-phosphate | cytosol | - | WP_090484416.1 | -
Acyl-(acyl carrier protein):phosphate acyltransferase (C16:0) | H+ + Palmitoyl-ACP (n-C16:0ACP) + Phosphate → Acyl carrier protein + Hexadecanoyl-phosphate (n-C16:0) | cytosol | - | WP_090483530.1 or (WP_090483530.1 and WP_090483653.1) | -
Acyl-phosphate:glycerol-3-phosphate acyltransferase (C16:0) | Glycerol 3-phosphate + Hexadecanoyl-phosphate (n-C16:0) → 1-hexadecanoyl-sn-glycerol 3-phosphate + H+ + Phosphate | cytosol | - | WP_090487690.1 | -
1-hexadecanoyl-sn-glycerol 3-phosphate O-acyltransferase (n-C16:0) | 1-hexadecanoyl-sn-glycerol 3-phosphate + Palmitoyl-ACP (n-C16:0ACP) → Acyl carrier protein + 1,2-dihexadecanoyl-sn-glycerol 3-phosphate | cytosol | 2.3.1.51 | WP_090483166.1 or WP_090484837.1 or WP_090487745.1 | -
CDP-diacylglycerol synthetase (n-C16:0) | CTP + H+ + 1,2-dihexadecanoyl-sn-glycerol 3-phosphate → CDP-1,2-dihexadecanoylglycerol + Diphosphate | cytosol | 2.7.7.41 | WP_090485606.1 | -
Phosphatidylglycerol synthase (n-C16:0) | CDP-1,2-dihexadecanoylglycerol + Glycerol 3-phosphate → CMP + H+ + Phosphatidylglycerophosphate (dihexadecanoyl, n-C16:0) | cytosol | 2.7.8.5 | WP_090483536.1 or WP_090486187.1 | -
Phosphatidylglycerol phosphate phosphatase (n-C16:0) | H2O + Phosphatidylglycerophosphate (dihexadecanoyl, n-C16:0) → Phosphatidylglycerol (dihexadecanoyl, n-C16:0) + Phosphate | cytosol | 3.1.3.27 | WP_090484202.1 | -
Phosphatidylserine syntase (n-C16:0) | CDP-1,2-dihexadecanoylglycerol + L-Serine → CMP + H+ + Phosphatidylserine (dihexadecanoyl, n-C16:0) | cytosol | 2.7.8.8 | WP_090483767.1 | -
Phosphatidylserine decarboxylase (n-C16:0) | H+ + Phosphatidylserine (dihexadecanoyl, n-C16:0) → CO2 + Phosphatidylethanolamine (dihexadecanoyl, n-C16:0) | cytosol | 4.1.1.65 | WP_090483766.1 or WP_090483892.1 | -
Acylphosphatase (C16:0) | H2O + Hexadecanoyl-phosphate (n-C16:0) → 2 H+ + Hexadecanoate (n-C16:0) + Phosphate | cytosol | - | WP_090486192.1 | -
Acyl-(acyl carrier protein):phosphate acyltransferase (C16:1) | H+ + Cis-hexadec-9-enoyl-[acyl-carrier protein] (n-C16:1) + Phosphate → Acyl carrier protein + Hexadecanoyl-phosphate (n-C16:1) | cytosol | - | WP_090483530.1 or (WP_090483530.1 and WP_090483653.1) | -
Acyl-phosphate:glycerol-3-phosphate acyltransferase (C16:1) | Glycerol 3-phosphate + Hexadecanoyl-phosphate (n-C16:1) → 1-hexadec-9-enoyl-sn-glycerol 3-phosphate + H+ + Phosphate | cytosol | - | WP_090487690.1 | -
1-hexadec-7-enoyl-sn-glycerol 3-phosphate O-acyltransferase (n-C16:1) | 1-hexadec-9-enoyl-sn-glycerol 3-phosphate + Cis-hexadec-9-enoyl-[acyl-carrier protein] (n-C16:1) → Acyl carrier protein + 1,2-dihexadec-9-enoyl-sn-glycerol 3-phosphate | cytosol | 2.3.1.51 | WP_090484837.1 | -
CDP-diacylglycerol synthetase (n-C16:1) | CTP + H+ + 1,2-dihexadec-9-enoyl-sn-glycerol 3-phosphate → CDP-1,2-dihexadec-9-enoylglycerol + Diphosphate | cytosol | 2.7.7.41 | WP_090485606.1 | -
Phosphatidylglycerol synthase (n-C16:1) | CDP-1,2-dihexadec-9-enoylglycerol + Glycerol 3-phosphate → CMP + H+ + Phosphatidylglycerophosphate (dihexadec-9-enoyl, n-C16:1) | cytosol | 2.7.8.5 | WP_090483536.1 or WP_090486187.1 | -
Phosphatidylglycerol phosphate phosphatase (n-C16:1) | H2O + Phosphatidylglycerophosphate (dihexadec-9-enoyl, n-C16:1) → Phosphatidylglycerol (dihexadec-9-enoyl, n-C16:1) + Phosphate | cytosol | 3.1.3.27 | WP_090484202.1 | -
Phosphatidylserine syntase (n-C16:1) | CDP-1,2-dihexadec-9-enoylglycerol + L-Serine → CMP + H+ + Phosphatidylserine (dihexadec-9-enoyl, n-C16:1) | cytosol | 2.7.8.8 | WP_090483767.1 | -
Phosphatidylserine decarboxylase (n-C16:1) | H+ + Phosphatidylserine (dihexadec-9-enoyl, n-C16:1) → CO2 + Phosphatidylethanolamine (dihexadec-9enoyl, n-C16:1) | cytosol | 4.1.1.65 | WP_090483766.1 or WP_090483892.1 | -
Acylphosphatase (C16:1) | H2O + Hexadecanoyl-phosphate (n-C16:1) → 2 H+ + Hexadecenoate (n-C16:1) + Phosphate | cytosol | - | WP_090486192.1 | -
Acyl-(acyl carrier protein):phosphate acyltransferase (C18:0) | H+ + Octadecanoyl-ACP (n-C18:0ACP) + Phosphate → Acyl carrier protein + Octadecanoyl-phosphate (n-C18:0) | cytosol | - | WP_090483530.1 or (WP_090483530.1 and WP_090483653.1) | -
Acyl-phosphate:glycerol-3-phosphate acyltransferase (C18:0) | Glycerol 3-phosphate + Octadecanoyl-phosphate (n-C18:0) → 1-octadecanoyl-sn-glycerol 3-phosphate + H+ + Phosphate | cytosol | - | WP_090487690.1 | -
1-octadecanoyl-sn-glycerol 3-phosphate O-acyltransferase (n-C18:0) | 1-octadecanoyl-sn-glycerol 3-phosphate + Octadecanoyl-ACP (n-C18:0ACP) → Acyl carrier protein + 1,2-dioctadecanoyl-sn-glycerol 3-phosphate | cytosol | 2.3.1.51 | WP_090484837.1 | -
CDP-diacylglycerol synthetase (n-C18:0) | CTP + H+ + 1,2-dioctadecanoyl-sn-glycerol 3-phosphate → CDP-1,2-dioctadecanoylglycerol + Diphosphate | cytosol | 2.7.7.41 | WP_090485606.1 | -
Phosphatidylglycerol synthase (n-C18:0) | CDP-1,2-dioctadecanoylglycerol + Glycerol 3-phosphate → CMP + H+ + Phosphatidylglycerophosphate (dioctadecanoyl, n-C18:0) | cytosol | 2.7.8.5 | WP_090483536.1 or WP_090486187.1 | -
Phosphatidylglycerol phosphate phosphatase (n-C18:0) | H2O + Phosphatidylglycerophosphate (dioctadecanoyl, n-C18:0) → Phosphatidylglycerol (dioctadecanoyl, n-C18:0) + Phosphate | cytosol | 3.1.3.27 | WP_090484202.1 | -
Phosphatidylserine syntase (n-C18:0) | CDP-1,2-dioctadecanoylglycerol + L-Serine → CMP + H+ + Phosphatidylserine (dioctadecanoyl, n-C18:0) | cytosol | 2.7.8.8 | WP_090483767.1 | -
Phosphatidylserine decarboxylase (n-C18:0) | H+ + Phosphatidylserine (dioctadecanoyl, n-C18:0) → CO2 + Phosphatidylethanolamine (dioctadecanoyl, n-C18:0) | cytosol | 4.1.1.65 | WP_090483766.1 or WP_090483892.1 | -
Phosphatidate phosphatase (n-C18:0) | H2O + 1,2-dioctadecanoyl-sn-glycerol 3-phosphate → 1,2-Diacyl-sn-glycerol (dioctadecanoyl, n-C18:0) + Phosphate | cytosol | - | - | -
Diacylglycerol kinase (n-C18:0) | 1,2-Diacyl-sn-glycerol (dioctadecanoyl, n-C18:0) + ATP → ADP + H+ + 1,2-dioctadecanoyl-sn-glycerol 3-phosphate | cytosol | - | WP_090484416.1 | -
Acyl-(acyl carrier protein):phosphate acyltransferase (C18:1) | H+ + Cis-octadec-11-enoyl-[acyl-carrier protein] (n-C18:1) + Phosphate → Acyl carrier protein + Octadecanoyl-phosphate (n-C18:1) | cytosol | - | WP_090483530.1 or (WP_090483530.1 and WP_090483653.1) | -
Acyl-phosphate:glycerol-3-phosphate acyltransferase (C18:1) | Glycerol 3-phosphate + Octadecanoyl-phosphate (n-C18:1) → 1-octadec-11-enoyl-sn-glycerol 3-phosphate + H+ + Phosphate | cytosol | - | WP_090487690.1 | -
1-octadec-7-enoyl-sn-glycerol 3-phosphate O-acyltransferase (n-C18:1) | 1-octadec-11-enoyl-sn-glycerol 3-phosphate + Cis-octadec-11-enoyl-[acyl-carrier protein] (n-C18:1) → Acyl carrier protein + 1,2-dioctadec-11-enoyl-sn-glycerol 3-phosphate | cytosol | 2.3.1.51 | WP_090484837.1 | -
CDP-diacylglycerol synthetase (n-C18:1) | CTP + H+ + 1,2-dioctadec-11-enoyl-sn-glycerol 3-phosphate → CDP-1,2-dioctadec-11-enoylglycerol + Diphosphate | cytosol | 2.7.7.41 | WP_090485606.1 | -
Phosphatidylglycerol synthase (n-C18:1) | CDP-1,2-dioctadec-11-enoylglycerol + Glycerol 3-phosphate → CMP + H+ + Phosphatidylglycerophosphate (dioctadec-11-enoyl, n-C18:1) | cytosol | 2.7.8.5 | WP_090483536.1 or WP_090486187.1 | -
Phosphatidylglycerol phosphate phosphatase (n-C18:1) | H2O + Phosphatidylglycerophosphate (dioctadec-11-enoyl, n-C18:1) → Phosphatidylglycerol (dioctadec-11-enoyl, n-C18:1) + Phosphate | cytosol | 3.1.3.27 | WP_090484202.1 | -
Phosphatidylserine syntase (n-C18:1) | CDP-1,2-dioctadec-11-enoylglycerol + L-Serine → CMP + H+ + Phosphatidylserine (dioctadec-11-enoyl, n-C18:1) | cytosol | 2.7.8.8 | WP_090483767.1 | -
Phosphatidylserine decarboxylase (n-C18:1) | H+ + Phosphatidylserine (dioctadec-11-enoyl, n-C18:1) → CO2 + Phosphatidylethanolamine (dioctadec-11-enoyl, n-C18:1) | cytosol | 4.1.1.65 | WP_090483766.1 or WP_090483892.1 | -
Aldose reductase (acetol) | Acetol + H+ + NADH → (R)-Propane-1,2-diol + NAD+ | cytosol | - | - | -
Diacylglycerol kinase (n-C14:0) | 1,2-Diacyl-sn-glycerol (ditetradecanoyl, n-C14:0) + ATP → ADP + H+ + 1,2-ditetradecanoyl-sn-glycerol 3-phosphate | cytosol | - | WP_090484416.1 | -
Diacylglycerol kinase (n-C18:1) | 1,2-Diacyl-sn-glycerol (dioctadec-11-enoyl, n-C18:1) + ATP → ADP + H+ + 1,2-dioctadec-11-enoyl-sn-glycerol 3-phosphate | cytosol | - | WP_090484416.1 | -
Glycerol-3-phosphate dehydrogenase (NADP) | Dihydroxyacetone phosphate + H+ + NADPH → Glycerol 3-phosphate + NADP+ | cytosol | 1.1.1.94 | WP_090487144.1 | -
Phosphatidylglycerol phosphate phosphatase (periplasm, n-C14:0) | H2O + Phosphatidylglycerophosphate (didodecanoyl, n-C12:0) → Phosphatidylglycerol (didodecanoyl, n-C12:0) + Phosphate | periplasm | 3.1.3.27 | WP_090484202.1 | -
Cardiolipin synthase (periplasmic, n-C12:0) | 2 Phosphatidylglycerol (didodecanoyl, n-C12:0) ⇌ Cardiolipin (tetradodecanoyl, n-C12:0) + Glycerol | periplasm | - | WP_090484635.1 | -
Cardiolipin hydrolase (periplasm, n-C12:0) | Cardiolipin (tetradodecanoyl, n-C12:0) + H2O → H+ + 1,2-didodecanoyl-sn-glycerol 3-phosphate + Phosphatidylglycerol (didodecanoyl, n-C12:0) | periplasm | - | - | -
Phospholipase A2 (phosphatidate, n-C12:0) (periplasm) | H2O + 1,2-didodecanoyl-sn-glycerol 3-phosphate → 1-dodecanoyl-sn-glycerol 3-phosphate + Dodecanoate (n-C12:0) + H+ | periplasm | 3.1.1.4 | - | -
Lysophospholipase L1 (2-acylglycerophosphotidate, n-C12:0) (periplasm) | 1-dodecanoyl-sn-glycerol 3-phosphate + H2O → Dodecanoate (n-C12:0) + Glycerol 3-phosphate + H+ | periplasm | 3.1.1.5 | WP_090483597.1 | -
Cardiolipin synthase (periplasmic, n-C14:0) | 2 Phosphatidylglycerol (ditetradecanoyl, n-C14:0) ⇌ Cardiolipin (tetratetradecanoyl, n-C14:0) + Glycerol | periplasm | - | WP_090484635.1 | -
Cardiolipin hydrolase (periplasm, n-C14:0) | Cardiolipin (tetratetradecanoyl, n-C14:0) + H2O → H+ + 1,2-ditetradecanoyl-sn-glycerol 3-phosphate + Phosphatidylglycerol (ditetradecanoyl, n-C14:0) | periplasm | - | - | -
Phosphatidate phosphatase (periplasmic, n-C14:0) | H2O + 1,2-ditetradecanoyl-sn-glycerol 3-phosphate → 1,2-Diacyl-sn-glycerol (ditetradecanoyl, n-C14:0) + Phosphate | periplasm | - | - | -
Phospholipase A2 (phosphatidate, n-C14:0) (periplasm) | H2O + 1,2-ditetradecanoyl-sn-glycerol 3-phosphate → 1-tetradecanoyl-sn-glycerol 3-phosphate + H+ + Tetradecanoate (n-C14:0) | periplasm | 3.1.1.4 | - | -
Lysophospholipase L1 (2-acylglycerophosphotidate, n-C14:0) (periplasm) | 1-tetradecanoyl-sn-glycerol 3-phosphate + H2O → Glycerol 3-phosphate + H+ + Tetradecanoate (n-C14:0) | periplasm | 3.1.1.5 | WP_090483597.1 | -
Phospholipase A1 (phosphatidylglycerol, n-C14:0) (periplasm) | H2O + Phosphatidylglycerol (ditetradecanoyl, n-C14:0) → 2-Acyl-sn-glycero-3-phosphoglycerol (n-C14:0) + H+ + Tetradecanoate (n-C14:0) | periplasm | - | - | -
Cardiolipin synthase (periplasmic, n-C14:1) | 2 Phosphatidylglycerol (ditetradec-7-enoyl, n-C14:1) ⇌ Cardiolipin (tetratetradec-7-enoyl, n-C14:1) + Glycerol | periplasm | - | WP_090484635.1 | -
Cardiolipin hydrolase (periplasm, n-C14:1) | Cardiolipin (tetratetradec-7-enoyl, n-C14:1) + H2O → H+ + 1,2-ditetradec-7-enoyl-sn-glycerol 3-phosphate + Phosphatidylglycerol (ditetradec-7-enoyl, n-C14:1) | periplasm | - | - | -
Phospholipase A2 (phosphatidate, n-C14:1) (periplasm) | H2O + 1,2-ditetradec-7-enoyl-sn-glycerol 3-phosphate → 1-tetradec-7-enoyl-sn-glycerol 3-phosphate + H+ + Tetradecenoate (n-C14:1) | periplasm | 3.1.1.4 | - | -
Lysophospholipase L1 (2-acylglycerophosphotidate, n-C14:1) (periplasm) | 1-tetradec-7-enoyl-sn-glycerol 3-phosphate + H2O → Glycerol 3-phosphate + H+ + Tetradecenoate (n-C14:1) | periplasm | 3.1.1.5 | WP_090483597.1 | -
Cardiolipin synthase (periplasmic, n-C16:0) | 2 Phosphatidylglycerol (dihexadecanoyl, n-C16:0) ⇌ Cardiolipin (tetrahexadecanoyl, n-C16:0) + Glycerol | periplasm | - | WP_090484635.1 | -
Cardiolipin hydrolase (periplasm, n-C16:0) | Cardiolipin (tetrahexadecanoyl, n-C16:0) + H2O → H+ + 1,2-dihexadecanoyl-sn-glycerol 3-phosphate + Phosphatidylglycerol (dihexadecanoyl, n-C16:0) | periplasm | - | - | -
Phospholipase A2 (phosphatidate, n-C16:0) (periplasm) | H2O + 1,2-dihexadecanoyl-sn-glycerol 3-phosphate → 1-hexadecanoyl-sn-glycerol 3-phosphate + H+ + Hexadecanoate (n-C16:0) | periplasm | 3.1.1.4 | - | -
Lysophospholipase L1 (2-acylglycerophosphotidate, n-C16:0) (periplasm) | 1-hexadecanoyl-sn-glycerol 3-phosphate + H2O → Glycerol 3-phosphate + H+ + Hexadecanoate (n-C16:0) | periplasm | 3.1.1.5 | WP_090483597.1 | -
Cardiolipin synthase (periplasmic, n-C16:1) | 2 Phosphatidylglycerol (dihexadec-9-enoyl, n-C16:1) ⇌ Cardiolipin (tetrahexadec-9-enoyl, n-C16:1) + Glycerol | periplasm | - | WP_090484635.1 | -
Cardiolipin hydrolase (periplasm, n-C16:1) | Cardiolipin (tetrahexadec-9-enoyl, n-C16:1) + H2O → H+ + 1,2-dihexadec-9-enoyl-sn-glycerol 3-phosphate + Phosphatidylglycerol (dihexadec-9-enoyl, n-C16:1) | periplasm | - | - | -
Phospholipase A2 (phosphatidate, n-C16:1) (periplasm) | H2O + 1,2-dihexadec-9-enoyl-sn-glycerol 3-phosphate → 1-hexadec-9-enoyl-sn-glycerol 3-phosphate + H+ + Hexadecenoate (n-C16:1) | periplasm | - | - | -
Lysophospholipase L1 (2-acylglycerophosphotidate, n-C16:1) (periplasm) | 1-hexadec-9-enoyl-sn-glycerol 3-phosphate + H2O → Glycerol 3-phosphate + H+ + Hexadecenoate (n-C16:1) | periplasm | - | WP_090483597.1 | -
Cardiolipin synthase (periplasmic, n-C18:0) | 2 Phosphatidylglycerol (dioctadecanoyl, n-C18:0) ⇌ Cardiolipin (tetraoctadecanoyl, n-C18:0) + Glycerol | periplasm | - | WP_090484635.1 | -
Cardiolipin hydrolase (periplasm, n-C18:0) | Cardiolipin (tetraoctadecanoyl, n-C18:0) + H2O → H+ + 1,2-dioctadecanoyl-sn-glycerol 3-phosphate + Phosphatidylglycerol (dioctadecanoyl, n-C18:0) | periplasm | - | - | -
Phospholipase A2 (phosphatidate, n-C18:0) (periplasm) | H2O + 1,2-dioctadecanoyl-sn-glycerol 3-phosphate → 1-octadecanoyl-sn-glycerol 3-phosphate + H+ + Octadecanoate (n-C18:0) | periplasm | 3.1.1.4 | - | -
Lysophospholipase L1 (2-acylglycerophosphotidate, n-C18:0) (periplasm) | 1-octadecanoyl-sn-glycerol 3-phosphate + H2O → Glycerol 3-phosphate + H+ + Octadecanoate (n-C18:0) | periplasm | 3.1.1.5 | WP_090483597.1 | -
Cardiolipin synthase (periplasmic, n-C18:1) | 2 Phosphatidylglycerol (dioctadec-11-enoyl, n-C18:1) ⇌ Cardiolipin (tetraoctadec-11-enoyl, n-C18:1) + Glycerol | periplasm | - | WP_090484635.1 | -
Cardiolipin hydrolase (periplasm, n-C18:1) | Cardiolipin (tetraoctadec-11-enoyl, n-C18:1) + H2O → H+ + 1,2-dioctadec-11-enoyl-sn-glycerol 3-phosphate + Phosphatidylglycerol (dioctadec-11-enoyl, n-C18:1) | periplasm | - | - | -
Phospholipase A2 (phosphatidate, n-C18:1) (periplasm) | H2O + 1,2-dioctadec-11-enoyl-sn-glycerol 3-phosphate → 1-octadec-11-enoyl-sn-glycerol 3-phosphate + H+ + Octadecenoate (n-C18:1) | periplasm | - | - | -
Lysophospholipase L1 (2-acylglycerophosphotidate, n-C18:1) (periplasm) | 1-octadec-11-enoyl-sn-glycerol 3-phosphate + H2O → Glycerol 3-phosphate + H+ + Octadecenoate (n-C18:1) | periplasm | - | WP_090483597.1 | -
Phosphatidylglycerol phosphate phosphatase (periplasm, n-C14:0) | H2O + Phosphatidylglycerophosphate (ditetradecanoyl, n-C14:0) → Phosphatidylglycerol (ditetradecanoyl, n-C14:0) + Phosphate | periplasm | - | - | -
Phosphatidylglycerol phosphate phosphatase (periplasm, n-C14:1) | H2O + Phosphatidylglycerophosphate (ditetradec-7-enoyl, n-C14:1) → Phosphatidylglycerol (ditetradec-7-enoyl, n-C14:1) + Phosphate | periplasm | - | - | -
Phosphatidylglycerol phosphate phosphatase (periplasm, n-C16:0) | H2O + Phosphatidylglycerophosphate (dihexadecanoyl, n-C16:0) → Phosphatidylglycerol (dihexadecanoyl, n-C16:0) + Phosphate | periplasm | 3.1.3.27 | WP_090484202.1 | -
Phosphatidylglycerol phosphate phosphatase (periplasm, n-C16:1) | H2O + Phosphatidylglycerophosphate (dihexadec-9-enoyl, n-C16:1) → Phosphatidylglycerol (dihexadec-9-enoyl, n-C16:1) + Phosphate | periplasm | 3.1.3.27 | WP_090484202.1 | -
Phosphatidylglycerol phosphate phosphatase (periplasm, n-C18:0) | H2O + Phosphatidylglycerophosphate (dioctadecanoyl, n-C18:0) → Phosphatidylglycerol (dioctadecanoyl, n-C18:0) + Phosphate | periplasm | 3.1.3.27 | WP_090484202.1 | -
Phosphatidylglycerol phosphate phosphatase (periplasm, n-C18:1) | H2O + Phosphatidylglycerophosphate (dioctadec-11-enoyl, n-C18:1) → Phosphatidylglycerol (dioctadec-11-enoyl, n-C18:1) + Phosphate | periplasm | 3.1.3.27 | WP_090484202.1 | -
Phospholipase A2 (phosphatidylethanolamine, n-C12:0) (periplasm) | H2O + Phosphatidylethanolamine (didodecanoyl, n-C12:0) → 1-Acyl-sn-glycero-3-phosphoethanolamine (n-C12:0) + Dodecanoate (n-C12:0) + H+ | periplasm | - | - | -
Lysophospholipase L1 (2-acylglycerophosphoethanolamine, n-C12:0) (periplasm) | 1-Acyl-sn-glycero-3-phosphoethanolamine (n-C12:0) + H2O → Dodecanoate (n-C12:0) + Sn-Glycero-3-phosphoethanolamine + H+ | periplasm | - | WP_090483597.1 | -
Phospholipase A2 (phosphatidylethanolamine, n-C14:0) (periplasm) | H2O + Phosphatidylethanolamine (ditetradecanoyl, n-C14:0) → 1-Acyl-sn-glycero-3-phosphoethanolamine (n-C14:0) + H+ + Tetradecanoate (n-C14:0) | periplasm | - | - | -
Lysophospholipase L1 (2-acylglycerophosphoethanolamine, n-C14:0) (periplasm) | 1-Acyl-sn-glycero-3-phosphoethanolamine (n-C14:0) + H2O → Sn-Glycero-3-phosphoethanolamine + H+ + Tetradecanoate (n-C14:0) | periplasm | - | WP_090483597.1 | -
Phospholipase A2 (phosphatidylethanolamine, n-C14:1) (periplasm) | H2O + Phosphatidylethanolamine (ditetradec-7-enoyl, n-C14:1) → 1-Acyl-sn-glycero-3-phosphoethanolamine (n-C14:1) + H+ + Tetradecenoate (n-C14:1) | periplasm | - | - | -
Lysophospholipase L1 (2-acylglycerophosphoethanolamine, n-C14:1) (periplasm) | 1-Acyl-sn-glycero-3-phosphoethanolamine (n-C14:1) + H2O → Sn-Glycero-3-phosphoethanolamine + H+ + Tetradecenoate (n-C14:1) | periplasm | - | WP_090483597.1 | -
Phospholipase A2 (phosphatidylethanolamine, n-C16:0) (periplasm) | H2O + Phosphatidylethanolamine (dihexadecanoyl, n-C16:0) → 1-Acyl-sn-glycero-3-phosphoethanolamine (n-C16:0) + H+ + Hexadecanoate (n-C16:0) | periplasm | - | - | -
Lysophospholipase L1 (2-acylglycerophosphoethanolamine, n-C16:0) (periplasm) | 1-Acyl-sn-glycero-3-phosphoethanolamine (n-C16:0) + H2O → Sn-Glycero-3-phosphoethanolamine + H+ + Hexadecanoate (n-C16:0) | periplasm | - | WP_090483597.1 | -
Phospholipase A2 (phosphatidylethanolamine, n-C16:1) (periplasm) | H2O + Phosphatidylethanolamine (dihexadec-9enoyl, n-C16:1) → 1-Acyl-sn-glycero-3-phosphoethanolamine (n-C16:1) + H+ + Hexadecenoate (n-C16:1) | periplasm | - | - | -
Lysophospholipase L1 (2-acylglycerophosphoethanolamine, n-C16:1) (periplasm) | 1-Acyl-sn-glycero-3-phosphoethanolamine (n-C16:1) + H2O → Sn-Glycero-3-phosphoethanolamine + H+ + Hexadecenoate (n-C16:1) | periplasm | - | WP_090483597.1 | -
Phospholipase A2 (phosphatidylethanolamine, n-C18:0) (periplasm) | H2O + Phosphatidylethanolamine (dioctadecanoyl, n-C18:0) → 1-Acyl-sn-glycero-3-phosphoethanolamine (n-C18:0) + H+ + Octadecanoate (n-C18:0) | periplasm | - | - | -
Lysophospholipase L1 (2-acylglycerophosphoethanolamine, n-C18:0) (periplasm) | 1-Acyl-sn-glycero-3-phosphoethanolamine (n-C18:0) + H2O → Sn-Glycero-3-phosphoethanolamine + H+ + Octadecanoate (n-C18:0) | periplasm | - | WP_090483597.1 | -

Genes: WP_090483530.1, WP_090483653.1, WP_090484837.1, WP_090483166.1, WP_090487745.1, WP_090487690.1, WP_090486192.1, WP_090484635.1, WP_090484416.1, WP_090485606.1, WP_090487144.1, WP_090483597.1, WP_090484202.1, WP_090483536.1, WP_090486187.1, WP_090483766.1, WP_090483892.1, WP_090483767.1

Subsystem: Glycerophospholipid metabolism